DTTP biosynthesis in Streptomyces zagrosensis

Class: Pyrimidine metabolism. Proteins placed by automatic annotation (unreviewed entries).

Member: thymidylate synthase (FAD) (EC 2.1.1.148). Genes: thyX (FHS42_007148, A0A7W9V2A0)
  dUMP + (6R)-5,10-methylene-5,6,7,8-tetrahydrofolate + NADPH + H(+) = dTMP + (6S)-5,6,7,8-tetrahydrofolate + NADP(+) [RHEA:29043]
